Carbohydrate-active enzymes of one genome, by CAZy family (locus or protein name [GenBank protein]).
Glycoside Hydrolases (GH) in 9 proteins; GlycosylTransferases (GT) in 16 proteins

GH13
  GM182_01405 [UZN22596.1]
  GM182_06440 [UZN23494.1]
GH23
  GM182_02260 [UZN22752.1]
GH57
  GM182_02500 [UZN22798.1]
  GM182_02495 [UZN22797.1]
  GM182_02505 [UZN22799.1]
GH73
  GM182_00090 [UZN22352.1]
GH191
  GM182_06055 [UZN23422.1]
GHnc
  GM182_00260 [UZN22383.1]
GT2
  GM182_03000 [UZN22883.1]
  GM182_00250 [UZN23740.1]
  GM182_00955 [UZN22513.1]
  GM182_00940 [UZN22510.1]
  GM182_01870 [UZN22682.1]
GT4
  GM182_05275 [UZN23286.1]
GT5
  GM182_00910 [UZN22504.1]
  GM182_06975 [UZN23588.1]
GT20
  GM182_05270 [UZN23285.1]
GT26
  GM182_03975 [UZN23060.1]
  GM182_03980 [UZN23061.1]
GT35
  GM182_06220 (GlgP) (fragment) [UZN23453.1]
GT51
  GM182_03565 [UZN22988.1]
GT119
  GM182_02225 [UZN22745.1]
GT121
  GM182_01535 [UZN22622.1]
GTnc
  GM182_03720 [UZN23013.1]

Name of this entry: Zhurongbacter thermophilus 3DAC.